Pathway: Autoimmune thyroid disease - Capra hircus (goat)
KEGG pathway chx05320
Organism: Capra hircus (goat) (Eukaryotes > Animals > Mammals > Artiodactyla)
Genes are placed on KEGG's reference pathway by orthology. The organism may not use every step.
Class: Human Diseases > Immune disease

The classification of autoimmune throid disease (AITD) includes Hashimoto's thyroiditis (HT) or chronic autoimmune thyroiditis and its variants, Graves' disease (GD) and autoimmune atrophic thyroiditis or primary myxedema. HT is characterized by the presence of goitre, thyroid autoantibodies against thyroid peroxidase (TPO) and thyroglobulin (Tg) in serum and varying degrees of thyroid dysfunction. During HT, self-reactive CD4+ T lymphocytes (Th) recruit B cells and CD8+ T cells (CTL) into the thyroid. Disease progression leads to the death of thyroid cells and hypothyroidism. Both autoantibodies and thyroid-specific cytotoxic T lymphocytes (CTLs) have been proposed to be responsible for autoimmune thyrocyte depletion. In GD, the TSH-R is the most important autoantigen. Antibodies directed against it mimic the effects of the hormone on thyroid cells, TSH, stimulating autonomous production of thyroxine and triiodothyronine and causing hyperthyroidism. The presence of TSH-R-blocking antibodies that bind the TSH receptor in a similar fashion to the antibodies in patients with Grave's disease but that block rather than activate the receptor explains some cases of atrophic hypothyroidism.

Interactions and regulation (reference wiring, genes placed by orthology):
* Key: -> activation, -| inhibition, => induced expression, =| repressed expression, --- binding, -+- dissociation, ..> indirect effect, -/- lost interaction, ... state change.
* CD80/CD86 -> CD28
* FASLG -> FAS
* CD40LG -> CD40
* CD86 -> CD28

Genes:
* TPO (102182976): thyroid peroxidase [K00431; EC 1.11.1.8]
* 102168343: mast cell protease 1A-like [K01353; EC 3.4.21.79]
* 102175759: mast cell protease 3 [K01353; EC 3.4.21.79]
* 102176598: mast cell protease 3 isoform X1 [K01353; EC 3.4.21.79]
* 102176878: mast cell protease 3-like [K01353; EC 3.4.21.79]
* 102177285: granzyme B [K01353; EC 3.4.21.79]
* 102190602: mast cell protease 3-like [K01353; EC 3.4.21.79]
* 108633178: granzyme B-like [K01353; EC 3.4.21.79]
* 108638461: mast cell protease 1A [K01353; EC 3.4.21.79]
* 108638467: granzyme B-like [K01353; EC 3.4.21.79]
* CD40 (102183249): tumor necrosis factor receptor superfamily member 5 isoform X1 [K03160]
* CD40LG (102172335): CD40 ligand [K03161]
* TSHR (102174848): thyrotropin receptor [K04249]
* FASLG (102178753): tumor necrosis factor ligand superfamily member 6 [K04389]
* FAS (102180451): tumor necrosis factor receptor superfamily member 6 precursor [K04390]
* TSHB (102185966): thyrotropin subunit beta [K05251]
* CD80 (102168389): T-lymphocyte activation antigen CD80 [K05412]
* CD86 (102184760): T-lymphocyte activation antigen CD86 isoform X2 [K05413]
* IFNA (100860850): interferon-alpha precursor [K05414]
* 102174842: interferon alpha [K05414]
* 102179943: interferon alpha [K05414]
* 102180761: interferon alpha [K05414]
* 102181299: interferon alpha [K05414]
* 108633160: interferon alpha [K05414]
* 108635529: interferon alpha [K05414]
* 108636621: interferon alpha [K05414]
* 108636627: interferon alpha [K05414]
* IL5 (102188034): interleukin-5 [K05428]
* IL2 (102183089): interleukin-2 precursor [K05429]
* IL4 (100860814): interleukin-4 precursor [K05430]
* IL10 (100860746): interleukin-10 [K05443]
* CD28 (102179142): CD28 antigen [K06470]
* CTLA4 (102179425): cytotoxic T-lymphocyte-associated protein 4 [K06538]
* 102168905: MHC class I antigen [K06751]
* 102169753: MHC class I antigen [K06751]
* 102170045: MHC class I antigen [K06751]
* 102171703: MHC class I antigen [K06751]
* 102172138: MHC class I antigen [K06751]
* 102175817: MHC class I antigen [K06751]
* 102176782: MHC class I antigen [K06751]
* 102180584: MHC class I antigen [K06751]
* 102181202: MHC class I antigen [K06751]
* 102181347: MHC class I antigen [K06751]
* 102183314: MHC class I antigen [K06751]
* 102185917: MHC class I antigen [K06751]
* 102188814: MHC class I antigen [K06751]
* 108633459: MHC class I antigen [K06751]
* 108633460: MHC class I antigen [K06751]
* 108633505: MHC class I antigen [K06751]
* CAHI-DQA2 (100860813): MHC class II antigen [K06752]
* 102179937: MHC class II antigen [K06752]
* 102180664: MHC class II antigen [K06752]
* 102186442: MHC class II antigen [K06752]
* 102186727: MHC class II antigen [K06752]
* 102187356: MHC class II antigen [K06752]
* 102187998: MHC class II antigen [K06752]
* 102188267: MHC class II antigen [K06752]
* 102188986: MHC class II antigen [K06752]
* 102189356: MHC class II antigen [K06752]
* 102190745: MHC class II antigen [K06752]
* 106503481: MHC class II antigen [K06752]
* PRF1 (102171130): perforin-1 [K07818]
* CGA (102181038): glycoprotein hormones alpha chain [K08522]
* TG (100750237): thyroglobulin [K10809]
